(R,R)-butane-2,3-diol biosynthesis in Mesohalobacter halotolerans

Class: Polyol metabolism. Proteins placed by automatic annotation (unreviewed entries).

Other members. Genes: FCN74_05550 (A0A4U5TRB3)
